AGORA2 Yersinia enterocolitica subsp palearctica YE P4: Xylene degradation
Organism: Yersinia enterocolitica subsp palearctica YE P4
3 reactions and 2 genes.

1. 2-Methylbenzaldehyde: NADP+ Oxidoreductase (2MBALDOR)
   2-Methylbenzaldehyde + H2O + NADP+ ⇌ 2-Methylbenzoic acid + 2 H+ + NADPH  (cytosol)
   Genes: WP_005157070.1

2. 2-Hydroxy-6-oxo-7-methylocta-2,4-dienoate acylhydrolase (HMODAH)
   2-Hydroxy-6-oxo-7-methylocta-2,4-dienoate + H2O ⇌ H+ + Isobutyrate, 2-Methylpropanoate + 2-Oxopent-4-enoate  (cytosol)
   Genes: YEP4_RS12800

3. 2-hydroxymuconic semi-aldehyde (m-xylene) (HMSALD)
   Acetate + H+ + 2-Oxopent-4-enoate ⇌ 2-Hydroxy-6-oxo-hept-2,4-dienoate + H2O  (cytosol)
   Genes: YEP4_RS12800